A KEGG organism pathway
Organism: Kosakonia cowanii (Prokaryotes > Bacteria > Enterobacteria > Kosakonia)
Projected from a reference pathway through KEGG orthologs, so not all of it need apply to this organism.

## Reactions
- L-Tyrosine <=> 3-(4-Hydroxyphenyl)pyruvate. L-Tyrosine + 2-Oxoglutarate <=> 3-(4-Hydroxyphenyl)pyruvate + L-Glutamate (R00734, EC 2.6.1.1, 2.6.1.57, 2.6.1.9). Catalysed by aspartate aminotransferase: BWI95_13515; histidinol-phosphate aminotransferase: BWI95_19970; aromatic-amino-acid transaminase: BWI95_03980.
- 3,4-Dihydroxyphenylacetate => Homovanillate. S-Adenosyl-L-methionine + 3,4-Dihydroxyphenylacetate <=> S-Adenosyl-L-homocysteine + Homovanillate (R03304, EC 2.1.1.6). Catalysed by catechol O-methyltransferase: BWI95_16845.
- Succinate semialdehyde => Succinate. Succinate semialdehyde + NAD+ + H2O <=> Succinate + NADH + H+ (R00713, EC 1.2.1.16). Catalysed by succinate-semialdehyde dehydrogenase / glutarate-semialdehyde dehydrogenase: BWI95_02480, gabD (BWI95_07550).
- Succinate semialdehyde => Succinate. Succinate semialdehyde + NADP+ + H2O <=> Succinate + NADPH + H+ (R00714, EC 1.2.1.16, 1.2.1.79). Catalysed by succinate-semialdehyde dehydrogenase / glutarate-semialdehyde dehydrogenase: BWI95_02480, gabD.
- Dopamine => 3-Methoxytyramine. S-Adenosyl-L-methionine + Dopamine <=> S-Adenosyl-L-homocysteine + 3-Methoxytyramine (R04301, EC 2.1.1.6). Catalysed by catechol O-methyltransferase: BWI95_16845.
- 3,4-Dihydroxymandelate <=> 3-Methoxy-4-hydroxymandelate. S-Adenosyl-L-methionine + 3,4-Dihydroxymandelate <=> S-Adenosyl-L-homocysteine + 3-Methoxy-4-hydroxymandelate (R04887, EC 2.1.1.6). Catalysed by catechol O-methyltransferase: BWI95_16845.
- L-Noradrenaline => L-Normetanephrine. S-Adenosyl-L-methionine + L-Noradrenaline <=> S-Adenosyl-L-homocysteine + L-Normetanephrine (R02534, EC 2.1.1.6). Catalysed by catechol O-methyltransferase: BWI95_16845.
- L-Adrenaline => L-Metanephrine. S-Adenosyl-L-methionine + L-Adrenaline <=> S-Adenosyl-L-homocysteine + L-Metanephrine (R02920, EC 2.1.1.6). Catalysed by catechol O-methyltransferase: BWI95_16845.
- 3,4-Dihydroxyphenylethyleneglycol <=> 3,4-Dihydroxymandelaldehyde. 3,4-Dihydroxyphenylethyleneglycol + NAD+ <=> 3,4-Dihydroxymandelaldehyde + NADH + H+ (R04880, EC 1.1.1.1). Catalysed by S-(hydroxymethyl)glutathione dehydrogenase / alcohol dehydrogenase: BWI95_16795; acetaldehyde dehydrogenase / alcohol dehydrogenase: BWI95_17565; alcohol dehydrogenase, propanol-preferring: BWI95_16185, BWI95_18155; alcohol dehydrogenase: BWI95_01145.
- 3,4-Dihydroxyphenylethyleneglycol => 3-Methoxy-4-hydroxyphenylethyleneglycol. S-Adenosyl-L-methionine + 3,4-Dihydroxyphenylethyleneglycol <=> S-Adenosyl-L-homocysteine + 3-Methoxy-4-hydroxyphenylethyleneglycol (R04881, EC 2.1.1.6). Catalysed by catechol O-methyltransferase: BWI95_16845.

The pathway described above: Tyrosine metabolism - Kosakonia cowanii
KEGG pathway kco00350
Class: Metabolism > Amino acid metabolism
